Purine metabolism - Deinococcus radiophilus
KEGG pathway drd00230
Organism: Deinococcus radiophilus (Prokaryotes > Bacteria > Deinococcota > Deinococcus)
Projected from a reference pathway through KEGG orthologs, so not all of it need apply to this organism.
Class: Metabolism > Nucleotide metabolism

De novo purine biosynthesis, PRPP + glutamine => IMP (module M00048, complete in this genome):
1) 5-Phospho-alpha-D-ribose 1-diphosphate + L-Glutamine => 5-Phosphoribosylamine. 5-Phosphoribosylamine + Diphosphate + L-Glutamate <=> L-Glutamine + 5-Phospho-alpha-D-ribose 1-diphosphate + H2O (R01072, EC 2.4.2.14). Catalysed by amidophosphoribosyltransferase: purF (LMT64_10705).
2) 5-Phosphoribosylamine => 5'-Phosphoribosylglycinamide. ATP + 5-Phosphoribosylamine + Glycine <=> ADP + Orthophosphate + 5'-Phosphoribosylglycinamide (R04144, EC 6.3.4.13). Catalysed by phosphoribosylamine---glycine ligase: purD (LMT64_00195).
3) 5'-Phosphoribosylglycinamide => 5'-Phosphoribosyl-N-formylglycinamide. 10-Formyltetrahydrofolate + 5'-Phosphoribosylglycinamide <=> Tetrahydrofolate + 5'-Phosphoribosyl-N-formylglycinamide (R04325, EC 2.1.2.2). Catalysed by phosphoribosylglycinamide formyltransferase 1: purN (LMT64_04920).
4) 5'-Phosphoribosyl-N-formylglycinamide => 2-(Formamido)-N1-(5'-phosphoribosyl)acetamidine. ATP + 5'-Phosphoribosyl-N-formylglycinamide + L-Glutamine + H2O <=> ADP + Orthophosphate + 2-(Formamido)-N1-(5'-phosphoribosyl)acetamidine + L-Glutamate (R04463, EC 6.3.5.3). Catalysed by phosphoribosylformylglycinamidine synthase subunit PurS: purS (LMT64_10685); phosphoribosylformylglycinamidine synthase subunit PurQ / glutaminase: purQ (LMT64_10690); phosphoribosylformylglycinamidine synthase subunit PurL: purL (LMT64_10700).
5) 2-(Formamido)-N1-(5'-phosphoribosyl)acetamidine => Aminoimidazole ribotide. ATP + 2-(Formamido)-N1-(5'-phosphoribosyl)acetamidine <=> ADP + Orthophosphate + Aminoimidazole ribotide (R04208, EC 6.3.3.1). Catalysed by phosphoribosylformylglycinamidine cyclo-ligase: purM (LMT64_05275).
6) Aminoimidazole ribotide => 5-Carboxyamino-1-(5-phospho-D-ribosyl)imidazole. ATP + Aminoimidazole ribotide + HCO3- <=> ADP + Orthophosphate + 5-Carboxyamino-1-(5-phospho-D-ribosyl)imidazole (R07404, EC 6.3.4.18). Catalysed by 5-(carboxyamino)imidazole ribonucleotide synthase: purK (LMT64_08760).
7) 5-Carboxyamino-1-(5-phospho-D-ribosyl)imidazole <=> 1-(5-Phospho-D-ribosyl)-5-amino-4-imidazolecarboxylate (R07405, EC 5.4.99.18). Catalysed by 5-(carboxyamino)imidazole ribonucleotide mutase: purE (LMT64_08765).
8) 1-(5-Phospho-D-ribosyl)-5-amino-4-imidazolecarboxylate <=> 1-(5'-Phosphoribosyl)-5-amino-4-(N-succinocarboxamide)-imidazole. ATP + 1-(5-Phospho-D-ribosyl)-5-amino-4-imidazolecarboxylate + L-Aspartate <=> ADP + Orthophosphate + 1-(5'-Phosphoribosyl)-5-amino-4-(N-succinocarboxamide)-imidazole (R04591, EC 6.3.2.6). Catalysed by phosphoribosylaminoimidazole-succinocarboxamide synthase: LMT64_10680.
9) 1-(5'-Phosphoribosyl)-5-amino-4-(N-succinocarboxamide)-imidazole <=> 1-(5'-Phosphoribosyl)-5-amino-4-imidazolecarboxamide. 1-(5'-Phosphoribosyl)-5-amino-4-(N-succinocarboxamide)-imidazole <=> Fumarate + 1-(5'-Phosphoribosyl)-5-amino-4-imidazolecarboxamide (R04559, EC 4.3.2.2). Catalysed by adenylosuccinate lyase: purB (LMT64_05770).
10) 1-(5'-Phosphoribosyl)-5-amino-4-imidazolecarboxamide => 1-(5'-Phosphoribosyl)-5-formamido-4-imidazolecarboxamide. 10-Formyltetrahydrofolate + 1-(5'-Phosphoribosyl)-5-amino-4-imidazolecarboxamide <=> Tetrahydrofolate + 1-(5'-Phosphoribosyl)-5-formamido-4-imidazolecarboxamide (R04560, EC 2.1.2.3). Catalysed by phosphoribosylaminoimidazolecarboxamide formyltransferase / IMP cyclohydrolase: purH (LMT64_09485).
11) 1-(5'-Phosphoribosyl)-5-formamido-4-imidazolecarboxamide <=> IMP. IMP + H2O <=> 1-(5'-Phosphoribosyl)-5-formamido-4-imidazolecarboxamide (R01127, EC 3.5.4.10). Catalysed by phosphoribosylaminoimidazolecarboxamide formyltransferase / IMP cyclohydrolase: purH.

Adenine ribonucleotide degradation, AMP => Urate (module M00958, complete in this genome):
1) AMP => IMP. Reaction R00181. No gene is listed for this step.
2) IMP => Inosine. IMP + H2O <=> Inosine + Orthophosphate (R01126, EC 3.1.3.5). Catalysed by 5'-nucleotidase: LMT64_13815; 5'/3'-nucleotidase: surE (LMT64_00990).
3) From the substrate of step 1: AMP => Adenosine. AMP + H2O <=> Adenosine + Orthophosphate (R00183, EC 3.1.3.5). Catalysed by 5'-nucleotidase: LMT64_13815; 5'/3'-nucleotidase: surE.
4) Adenosine => Inosine. Adenosine + H2O <=> Inosine + Ammonia (R01560, EC 3.5.4.4). Catalysed by purine-nucleoside/S-methyl-5'-thioadenosine phosphorylase / adenosine deaminase: LMT64_06120.
5) Inosine <=> Hypoxanthine. Inosine + Orthophosphate <=> Hypoxanthine + alpha-D-Ribose 1-phosphate (R01863, EC 2.4.2.1). Catalysed by purine-nucleoside phosphorylase: deoD (LMT64_05520); purine-nucleoside/S-methyl-5'-thioadenosine phosphorylase / adenosine deaminase: LMT64_06120.
6) Hypoxanthine => Xanthine. Hypoxanthine + NAD+ + H2O <=> Xanthine + NADH + H+ (R01768, EC 1.17.1.4). Catalysed by xanthine dehydrogenase YagR molybdenum-binding subunit: LMT64_10945, LMT64_12830; xanthine dehydrogenase YagS FAD-binding subunit: LMT64_10950, LMT64_12825; xanthine dehydrogenase YagT iron-sulfur-binding subunit: LMT64_10955, LMT64_12820.
7) Xanthine => Urate. Xanthine + NAD+ + H2O <=> Urate + NADH + H+ (R02103, EC 1.17.1.4). Catalysed by xanthine dehydrogenase YagR molybdenum-binding subunit: LMT64_10945, LMT64_12830; xanthine dehydrogenase YagS FAD-binding subunit: LMT64_10950, LMT64_12825; xanthine dehydrogenase YagT iron-sulfur-binding subunit: LMT64_10955, LMT64_12820.

Guanine ribonucleotide biosynthesis, IMP => GDP,GTP (module M00050, complete in this genome):
1) IMP => Xanthosine 5'-phosphate. IMP + NAD+ + H2O <=> Xanthosine 5'-phosphate + NADH + H+ (R01130, EC 1.1.1.205). Catalysed by IMP dehydrogenase: guaB (LMT64_00615).
2) Xanthosine 5'-phosphate => GMP. ATP + Xanthosine 5'-phosphate + Ammonia <=> AMP + Diphosphate + GMP (R01230, EC 6.3.5.2). Catalysed by GMP synthase (glutamine-hydrolysing): guaA (LMT64_02950). Alternatively: ATP + Xanthosine 5'-phosphate + L-Glutamine + H2O <=> AMP + Diphosphate + GMP + L-Glutamate (R01231, EC 6.3.5.2). Catalysed by GMP synthase (glutamine-hydrolysing): guaA.
3) GMP <=> GDP. ATP + GMP <=> ADP + GDP (R00332, EC 2.7.4.8). Catalysed by guanylate kinase: gmk (LMT64_01000).
4) GDP <=> GTP. ATP + GDP <=> ADP + GTP (R00330, EC 2.7.4.6). Catalysed by nucleoside-diphosphate kinase: ndk (LMT64_06020).

Adenine ribonucleotide biosynthesis, IMP => ADP,ATP (module M00049, complete in this genome):
1) IMP => N6-(1,2-Dicarboxyethyl)-AMP. GTP + IMP + L-Aspartate <=> GDP + Orthophosphate + N6-(1,2-Dicarboxyethyl)-AMP (R01135, EC 6.3.4.4). Catalysed by adenylosuccinate synthase: LMT64_09395.
2) N6-(1,2-Dicarboxyethyl)-AMP => AMP. N6-(1,2-Dicarboxyethyl)-AMP <=> Fumarate + AMP (R01083, EC 4.3.2.2). Catalysed by adenylosuccinate lyase: purB.
3) AMP <=> ADP. ATP + AMP <=> 2 ADP (R00127, EC 2.7.4.3). Catalysed by adenylate kinase: LMT64_00500.
4) ADP <=> ATP. ATP + NDP <=> ADP + Nucleoside triphosphate (R00331, EC 2.7.4.6). Catalysed by nucleoside-diphosphate kinase: ndk.

Deoxyribonucleotide biosynthesis, ADP/GDP/CDP/UDP => dATP/dGTP/dCTP/dUTP (module M00053, complete in this genome):
1) ADP => dADP. dADP + Thioredoxin disulfide + H2O <=> Thioredoxin + ADP (R02017, EC 1.17.4.1). Catalysed by ribonucleoside-diphosphate reductase alpha chain: LMT64_06195, nrdE (LMT64_11350); ribonucleoside-diphosphate reductase beta chain: nrdF (LMT64_11345).
2) dADP <=> dATP. ATP + dADP <=> ADP + dATP (R01137, EC 2.7.4.6). Catalysed by nucleoside-diphosphate kinase: ndk.
3) New starting compound: GDP => dGDP. dGDP + Thioredoxin disulfide + H2O <=> GDP + Thioredoxin (R02019, EC 1.17.4.1). Catalysed by ribonucleoside-diphosphate reductase alpha chain: LMT64_06195, nrdE; ribonucleoside-diphosphate reductase beta chain: nrdF.
4) dGDP <=> dGTP. ATP + dGDP <=> ADP + dGTP (R01857, EC 2.7.4.6). Catalysed by nucleoside-diphosphate kinase: ndk.
5) New starting compound: CDP => dCDP. dCDP + Thioredoxin disulfide + H2O <=> Thioredoxin + CDP (R02024, EC 1.17.4.1). Catalysed by ribonucleoside-diphosphate reductase alpha chain: LMT64_06195, nrdE; ribonucleoside-diphosphate reductase beta chain: nrdF.
6) dCDP => dCTP. ATP + dCDP <=> ADP + dCTP (R02326, EC 2.7.4.6). Catalysed by nucleoside-diphosphate kinase: ndk.
7) New starting compound: UDP => dUDP. dUDP + Thioredoxin disulfide + H2O <=> Thioredoxin + UDP (R02018, EC 1.17.4.1). Catalysed by ribonucleoside-diphosphate reductase alpha chain: LMT64_06195, nrdE; ribonucleoside-diphosphate reductase beta chain: nrdF.
8) dUDP => dUTP. ATP + dUDP <=> ADP + dUTP (R02331, EC 2.7.4.6). Catalysed by nucleoside-diphosphate kinase: ndk.

Guanine ribonucleotide degradation, GMP => Urate (module M00959, partly present):
1) GMP => Guanosine. GMP + H2O <=> Guanosine + Orthophosphate (R01227, EC 3.1.3.5). Catalysed by 5'-nucleotidase: LMT64_13815; 5'/3'-nucleotidase: surE.
2) Guanosine <=> Guanine. Guanosine + Orthophosphate <=> Guanine + alpha-D-Ribose 1-phosphate (R02147, EC 2.4.2.1). Catalysed by purine-nucleoside phosphorylase: deoD; purine-nucleoside/S-methyl-5'-thioadenosine phosphorylase / adenosine deaminase: LMT64_06120.
3) Guanine => Xanthine. Reaction R01676. No gene is listed for this step.
4) Xanthine => Urate. Reaction R02103 (LMT64_10945, LMT64_12830, LMT64_10950, LMT64_12825, LMT64_10955, LMT64_12820), as in step 7 of module M00958.

Further reactions:
* D-Ribose 5-phosphate => 5-Phospho-alpha-D-ribose 1-diphosphate. ATP + D-Ribose 5-phosphate <=> AMP + 5-Phospho-alpha-D-ribose 1-diphosphate (R01049, EC 2.7.6.1). Catalysed by ribose-phosphate pyrophosphokinase: LMT64_02395.
* Hypoxanthine => IMP. IMP + Diphosphate <=> Hypoxanthine + 5-Phospho-alpha-D-ribose 1-diphosphate (R01132, EC 2.4.2.8). Catalysed by hypoxanthine phosphoribosyltransferase: hpt (LMT64_05265).
* Adenine <=> Deoxyadenosine. Deoxyadenosine + Orthophosphate <=> Adenine + 2-Deoxy-D-ribose 1-phosphate (R02557, EC 2.4.2.1). Catalysed by purine-nucleoside phosphorylase: deoD.
* dAMP <=> dADP. ATP + dAMP <=> ADP + dADP (R01547, EC 2.7.4.3). Catalysed by adenylate kinase: LMT64_00500.
* dAMP <=> Deoxyadenosine. dAMP + H2O <=> Deoxyadenosine + Orthophosphate (R02088, EC 3.1.3.5). Catalysed by 5'-nucleotidase: LMT64_13815; 5'/3'-nucleotidase: surE.
* Deoxyinosine <=> Hypoxanthine. Deoxyinosine + Orthophosphate <=> Hypoxanthine + 2-Deoxy-D-ribose 1-phosphate (R02748, EC 2.4.2.1). Catalysed by purine-nucleoside phosphorylase: deoD.
* Adenosine <=> Adenine. Adenosine + Orthophosphate <=> Adenine + alpha-D-Ribose 1-phosphate (R01561, EC 2.4.2.1). Catalysed by purine-nucleoside phosphorylase: deoD; purine-nucleoside/S-methyl-5'-thioadenosine phosphorylase / adenosine deaminase: LMT64_06120.
* Xanthine => Xanthosine 5'-phosphate. Xanthosine 5'-phosphate + Diphosphate <=> Xanthine + 5-Phospho-alpha-D-ribose 1-diphosphate (R02142, EC 2.4.2.8). Catalysed by hypoxanthine phosphoribosyltransferase: hpt.
* Xanthosine 5'-phosphate => Xanthosine. Xanthosine 5'-phosphate + H2O <=> Xanthosine + Orthophosphate (R02719, EC 3.1.3.5). Catalysed by 5'-nucleotidase: LMT64_13815; 5'/3'-nucleotidase: surE.
* Xanthosine <=> Xanthine. Xanthosine + Orthophosphate <=> Xanthine + alpha-D-Ribose 1-phosphate (R02297, EC 2.4.2.1). Catalysed by purine-nucleoside phosphorylase: deoD.
* Guanine => GMP. GMP + Diphosphate <=> Guanine + 5-Phospho-alpha-D-ribose 1-diphosphate (R01229, EC 2.4.2.8). Catalysed by hypoxanthine phosphoribosyltransferase: hpt.
* dGTP => dGMP. dGTP + H2O <=> dGMP + Diphosphate (R01855, EC 3.6.1.-). Catalysed by XTP/dITP diphosphohydrolase: rdgB (LMT64_09595).
* dGMP <=> Deoxyguanosine. dGMP + H2O <=> Deoxyguanosine + Orthophosphate (R01968, EC 3.1.3.5). Catalysed by 5'-nucleotidase: LMT64_13815; 5'/3'-nucleotidase: surE.
* dGMP <=> dGDP. ATP + dGMP <=> ADP + dGDP (R02090, EC 2.7.4.8). Catalysed by guanylate kinase: gmk.
* N6-Succino-2-amino-2'-deoxyadenylate => dZMP. N6-Succino-2-amino-2'-deoxyadenylate <=> dZMP + Fumarate (R12851, EC 4.3.2.2). Catalysed by adenylosuccinate lyase: purB.
* dZMP => dZDP. dZMP + ATP <=> dZDP + ADP (R12852, EC 2.7.4.8). Catalysed by guanylate kinase: gmk.
* dZDP => dZTP. dZDP + ATP <=> dZTP + ADP (R12853, EC 2.7.4.6). Catalysed by nucleoside-diphosphate kinase: ndk.
* Deoxyguanosine <=> Guanine. Deoxyguanosine + Orthophosphate <=> Guanine + 2-Deoxy-D-ribose 1-phosphate (R01969, EC 2.4.2.1). Catalysed by purine-nucleoside phosphorylase: deoD.
* dGTP => Deoxyguanosine. dGTP + H2O <=> Deoxyguanosine + Triphosphate (R01856, EC 3.1.5.1). Catalysed by dGTPase: dgt (LMT64_07745).
* GTP => Guanosine 3'-diphosphate 5'-triphosphate. ATP + GTP <=> AMP + Guanosine 3'-diphosphate 5'-triphosphate (R00429, EC 2.7.6.5). Catalysed by GTP diphosphokinase / guanosine-3',5'-bis(diphosphate) 3'-diphosphatase: LMT64_02200.
* Guanosine 3'-diphosphate 5'-triphosphate <=> Guanosine 3',5'-bis(diphosphate). Guanosine 3'-diphosphate 5'-triphosphate + H2O <=> Guanosine 3',5'-bis(diphosphate) + Orthophosphate (R03409, EC 3.6.1.11, 3.6.1.40). Catalysed by exopolyphosphatase / guanosine-5'-triphosphate,3'-diphosphate pyrophosphatase: LMT64_09405.
* Guanosine 3',5'-bis(diphosphate) <=> GDP. Guanosine 3',5'-bis(diphosphate) + H2O <=> GDP + Diphosphate (R00336, EC 3.1.7.2). Catalysed by GTP diphosphokinase / guanosine-3',5'-bis(diphosphate) 3'-diphosphatase: LMT64_02200.
* IDP <=> ITP. ATP + IDP <=> ADP + ITP (R00722, EC 2.7.4.6). Catalysed by nucleoside-diphosphate kinase: ndk.
* ITP => IMP. ITP + H2O <=> IMP + Diphosphate (R00720, EC 3.6.1.66). Catalysed by XTP/dITP diphosphohydrolase: rdgB.
* ADP-ribose => D-Ribose 5-phosphate. ADP-ribose + H2O <=> AMP + D-Ribose 5-phosphate (R01054, EC 3.6.1.13, 3.6.1.-). Catalysed by ADP-ribose diphosphatase: LMT64_01205, LMT64_07750.
* alpha-D-Ribose 1-phosphate <=> D-Ribose 5-phosphate (R01057, EC 5.4.2.2, 5.4.2.7). Catalysed by phosphoglucomutase: pgm (LMT64_01650); phosphopentomutase: LMT64_08255.
* XTP => Xanthosine 5'-phosphate. XTP + H2O <=> Xanthosine 5'-phosphate + Diphosphate (R02720, EC 3.6.1.66). Catalysed by XTP/dITP diphosphohydrolase: rdgB.
* dIDP <=> dITP. ATP + dIDP <=> ADP + dITP (R03530, EC 2.7.4.6). Catalysed by nucleoside-diphosphate kinase: ndk.
* dITP => 2'-Deoxyinosine 5'-phosphate. dITP + H2O <=> 2'-Deoxyinosine 5'-phosphate + Diphosphate (R03531, EC 3.6.1.66). Catalysed by XTP/dITP diphosphohydrolase: rdgB.
* 2',3'-Cyclic AMP => 3'-AMP. 2',3'-Cyclic AMP + H2O <=> 3'-AMP (R03537, EC 3.1.4.16). Catalysed by 2',3'-cyclic-nucleotide 2'-phosphodiesterase / 3'-nucleotidase: LMT64_12390; 2',3'-cyclic-nucleotide 2'-phosphodiesterase / phosphoenolpyruvate phosphatase: LMT64_02720.
* 3'-AMP => Adenosine. 3'-AMP + H2O <=> Adenosine + Orthophosphate (R01562, EC 3.1.3.6). Catalysed by 2',3'-cyclic-nucleotide 2'-phosphodiesterase / 3'-nucleotidase: LMT64_12390; 5'/3'-nucleotidase: surE.
* 2',3'-Cyclic GMP => Guanosine 3'-phosphate. 2',3'-Cyclic GMP + H2O <=> Guanosine 3'-phosphate (R05135, EC 3.1.4.16). Catalysed by 2',3'-cyclic-nucleotide 2'-phosphodiesterase / 3'-nucleotidase: LMT64_12390; 2',3'-cyclic-nucleotide 2'-phosphodiesterase / phosphoenolpyruvate phosphatase: LMT64_02720.
* Guanosine 3'-phosphate => Guanosine. Guanosine 3'-phosphate + H2O <=> Guanosine + Orthophosphate (R02148, EC 3.1.3.6). Catalysed by 2',3'-cyclic-nucleotide 2'-phosphodiesterase / 3'-nucleotidase: LMT64_12390; 5'/3'-nucleotidase: surE.

Modules complete in this genome:
* De novo purine biosynthesis, PRPP + glutamine => IMP (M00048)
* Adenine ribonucleotide biosynthesis, IMP => ADP,ATP (M00049)
* Guanine ribonucleotide biosynthesis, IMP => GDP,GTP (M00050)
* Deoxyribonucleotide biosynthesis, ADP/GDP/CDP/UDP => dATP/dGTP/dCTP/dUTP (M00053)
* PRPP biosynthesis, ribose-5P => PRPP (M00005)
* Adenine ribonucleotide degradation, AMP => Urate (M00958)
